One subsystem of EMBL GEMs Clostridium felsineum DSM 794, a genome-scale metabolic model of Clostridium felsineum DSM 794: 3 reactions and 2 genes.
The model file names no subsystems; reactions are grouped by the subsystem or pathway that their identifiers have in BiGG, VMH, KEGG or MetaCyc, so a group may be only a fragment of its pathway.

1. L-2,3,4,5-tetrahydrodipicolinate N2-acetyltransferase, EC 2.3.1.89
   Acetyl-CoA + H2O + 2,3,4,5-Tetrahydrodipicolinate -> CoA + N-Acetyl-L-2-amino-6-oxopimelate  (cytosol)
   Genes: WP_077892694.1

2. E N-acetyl-L,L-diaminopimelate aminotransferase, EC 2.6.1.-
   L-Glutamate + N-Acetyl-L-2-amino-6-oxopimelate <-> 2-Oxoglutarate + N6-Acetyl-LL-2,6-diaminoheptanedioate  (cytosol)
   Genes: WP_077892810.1

3. N-acetyl-L,L-diaminopimelate deacetylase, EC 3.5.1.47
   H2O + N6-Acetyl-LL-2,6-diaminoheptanedioate <-> LL-2,6-Diaminoheptanedioate + Acetate  (cytosol)

Genes: WP_077892810.1, WP_077892694.1

Subsystem: Lysine biosynthesis